UDP-alpha-D-glucuronate biosynthesis in Trichogramma brassicae

Class: Nucleotide-sugar biosynthesis. Proteins placed by automatic annotation (unreviewed entries).

Sub-pathway: UDP-alpha-D-glucuronate from UDP-alpha-D-glucose
Step 1 of 1: UDP-glucose 6-dehydrogenase (EC 1.1.1.22). Genes: TBRA_LOCUS12979 (A0A6H5J1P0), TBRA_LOCUS16554 (A0A6H5J5J5)
  UDP-alpha-D-glucose + 2 NAD(+) + H2O = UDP-alpha-D-glucuronate + 2 NADH + 3 H(+) [RHEA:23596]
